AGORA2 Bacteroides acidifaciens ERR2221208: Propanoate metabolism
Organism: Bacteroides acidifaciens ERR2221208
6 reactions and 11 genes.

1. Acetoacetyl Coenzyme A:Acetate Coa-Transferase, EC 6.2.1.16
   Acetoacetate + ATP + Coenzyme A => Acetoacetyl-CoA + AMP + Diphosphate  (cytosol)
   Genes: (ERR2221208.contigs.RAST.CDS.1515 or ERR2221208.contigs.RAST.CDS.1276 or ERR2221208.contigs.RAST.CDS.2068 or ERR2221208.contigs.RAST.CDS.3284 or ERR2221208.contigs.RAST.CDS.1592) and unknown gene
   Rhea 16120; KEGG R01357; MetaNetX MNXR95136

2. Methylmalonyl-CoA mutase, EC 5.4.99.2
   Succinyl-CoA <=> (R)-methylmalonyl-CoA(5-)  (cytosol)
   Genes: ERR2221208.contigs.RAST.CDS.1649 or ERR2221208.contigs.RAST.CDS.1650
   MetaNetX MNXR3604

3. methylmalonyl-CoA epimerase, EC 5.1.99.1
   (R)-methylmalonyl-CoA(5-) <=> (S)-methylmalonyl-CoA(5-)  (cytosol)
   Genes: ERR2221208.contigs.RAST.CDS.776
   MetaNetX MNXR83385

4. 2-Oxobutanoate formate lyase, EC 2.3.1.54
   2-Oxobutanoate + Coenzyme A => Formate + Propanoyl-CoA  (cytosol)
   Genes: ERR2221208.contigs.RAST.CDS.2508
   MetaNetX MNXR3938

5. Phosphate acetyltransferase, EC 2.3.1.8
   hydrogenphosphate + Propanoyl-CoA => Coenzyme A + Propanoyl phosphate  (cytosol)
   Genes: ERR2221208.contigs.RAST.CDS.4071
   MetaNetX MNXR4501

6. Propionate kinase, EC 2.7.2.1
   ADP + Propanoyl phosphate <=> ATP + Propionate  (cytosol)
   Genes: ERR2221208.contigs.RAST.CDS.4072
   MetaNetX MNXR4375